Organism: Glycine max
Source: MapMan bin assignment (MapMan store resource 533)

Genes assigned to this bin (2):
- glyma.19g155400
- LOC100795646 (uncharacterized LOC100795646)

MapMan bin: Cell division > meiotic recombination > meiotic crossover > class I interference-sensitive crossover pathway > accessory protein (BVF1)
Identifier: 13.3.5.1.9
Parent bin: Cell division > meiotic recombination > meiotic crossover > class I interference-sensitive crossover pathway
